Lyases: carbon-carbon lyases (EC 4.1) in the metabolic network rhea_PROMA of Prochlorococcus marinus (strain SARG / CCMP1375 / SS120)

- uroporphyrinogen decarboxylase: 4 CO2 + coproporphyrinogen III <=> 4 H(+) + uroporphyrinogen III [generic compartment 1]. Genes: Pro_1079. EC 4.1.1.37
- phosphomethylpyrimidine synthase: 5'-deoxyadenosine + 4-amino-2-methyl-5-(phosphooxymethyl)pyrimidine + 3 H(+) + formate + CO + L-methionine <=> 5-amino-1-(5-phospho-beta-D-ribosyl)imidazole + S-adenosyl-L-methionine [generic compartment 1]. Genes: Pro_1771. EC 4.1.99.17
- phosphoenolpyruvate carboxylase: hydrogencarbonate + phosphoenolpyruvate <=> oxaloacetate + phosphate [generic compartment 1]. Genes: Pro_1730. EC 4.1.1.31
- indole-3-glycerol-phosphate synthase: CO2 + (1S,2R)-1-C-(indol-3-yl)glycerol 3-phosphate + H2O <=> 1-(2-carboxyphenylamino)-1-deoxy-D-ribulose 5-phosphate + H(+) [generic compartment 1]. Genes: Pro_1371. EC 4.1.1.48
- orotidine-5'-phosphate decarboxylase: orotidine 5'-phosphate + H(+) <=> UMP + CO2 [generic compartment 1]. Genes: Pro_1409. EC 4.1.1.23
- ribulose-bisphosphate carboxylase: D-ribulose 1,5-bisphosphate + O2 <=> 2 H(+) + 2-phosphoglycolate + (2R)-3-phosphoglycerate [generic compartment 1]. Genes: Pro_0551. EC 4.1.1.39
- ribulose-bisphosphate carboxylase: D-ribulose 1,5-bisphosphate + CO2 + H2O <=> 2 H(+) + 2 (2R)-3-phosphoglycerate [generic compartment 1]. Genes: Pro_0551. EC 4.1.1.39
- adenosylmethionine decarboxylase: S-adenosyl 3-(methylsulfanyl)propylamine + CO2 <=> S-adenosyl-L-methionine + H(+) [generic compartment 1]. Genes: Pro_1727. EC 4.1.1.50
- arginine decarboxylase: CO2 + agmatine <=> H(+) + L-arginine [generic compartment 1]. Genes: Pro_0049. EC 4.1.1.19
